Fatty acid beta-oxidation in Streptosporangium subroseum

Class: Lipid metabolism. Proteins placed by automatic annotation (unreviewed entries).

Member: 3-hydroxyacyl-CoA dehydrogenase (EC 1.1.1.35). Genes: SAMN05216276_100588 (A0A239C9Y2)
  a (3S)-3-hydroxyacyl-CoA + NAD(+) = a 3-oxoacyl-CoA + NADH + H(+) [RHEA:22432]
